One subsystem of AGORA2 Paeniclostridium sordellii AM370, a genome-scale metabolic model of Paeniclostridium sordellii AM370, version 2.01: 7 reactions and 9 genes.
Reactions are grouped by the subsystem they have in other AGORA2 strains.

1. thiazole phosphate synthesis
   ATP + L-cysteine + 1-deoxy-D-xylulose 5-phosphate + L-tyrosine → 4-Hydroxy-benzyl alcohol + 4-Methyl-5-(2-phosphoethyl)-thiazole + L-alanine + AMP + CO2 + H2O + H+ + Diphosphate  (cytoplasm)
   Genes: unknown gene and (Paeniclostridium_sordellii_AM370__.RAST.CDS.400 or Paeniclostridium_sordellii_AM370__.RAST.CDS.3066 or Paeniclostridium_sordellii_AM370__.RAST.CDS.3404 or Paeniclostridium_sordellii_AM370__.RAST.CDS.661) and unknown genes

2. thiamine-phosphate diphosphorylase, EC 2.5.1.3
   2-Methyl-4-amino-5-hydroxymethylpyrimidine diphosphate + 4-Methyl-5-(2-phosphoethyl)-thiazole + H+ → Diphosphate + Thiamin monophosphate  (cytoplasm)
   Genes: Paeniclostridium_sordellii_AM370__.RAST.CDS.898

3. Thiamin Pyrophosphokinase (Ec 2.7.6.2)
   ATP + Thiamin → AMP + H+ + Thiamine diphosphate  (cytoplasm)
   Genes: Paeniclostridium_sordellii_AM370__.RAST.CDS.2881

4. thiaminase, EC 3.5.99.2
   H2O + Thiamin → 4-Amino-5-hydroxymethyl-2-methylpyrimidine + 4-Methyl-5-(2-hydroxyethyl)-thiazole + H+  (cytoplasm)
   Genes: Paeniclostridium_sordellii_AM370__.RAST.CDS.896

5. hydroxymethylpyrimidine kinase (ATP), EC 2.7.1.49
   4-Amino-5-hydroxymethyl-2-methylpyrimidine + ATP → 4-Amino-2-methyl-5-phosphomethylpyrimidine + ADP + H+  (cytoplasm)
   Genes: Paeniclostridium_sordellii_AM370__.RAST.CDS.894

6. phosphomethylpyrimidine kinase, EC 2.7.4.7
   4-Amino-2-methyl-5-phosphomethylpyrimidine + ATP → 2-Methyl-4-amino-5-hydroxymethylpyrimidine diphosphate + ADP  (cytoplasm)
   Genes: Paeniclostridium_sordellii_AM370__.RAST.CDS.894

7. hydroxyethylthiazole kinase, EC 2.7.1.50
   4-Methyl-5-(2-hydroxyethyl)-thiazole + ATP → 4-Methyl-5-(2-phosphoethyl)-thiazole + ADP + H+  (cytoplasm)
   Genes: Paeniclostridium_sordellii_AM370__.RAST.CDS.895

Genes: Paeniclostridium_sordellii_AM370__.RAST.CDS.895, Paeniclostridium_sordellii_AM370__.RAST.CDS.894, Paeniclostridium_sordellii_AM370__.RAST.CDS.400, Paeniclostridium_sordellii_AM370__.RAST.CDS.3066, Paeniclostridium_sordellii_AM370__.RAST.CDS.3404, Paeniclostridium_sordellii_AM370__.RAST.CDS.661, Paeniclostridium_sordellii_AM370__.RAST.CDS.2881, Paeniclostridium_sordellii_AM370__.RAST.CDS.896, Paeniclostridium_sordellii_AM370__.RAST.CDS.898

Subsystem: Thiamine metabolism